# Folate biosynthesis - Lysinibacillus macroides
KEGG pathway lmac00790
Organism: Lysinibacillus macroides (Prokaryotes > Bacteria > Bacilli > Lysinibacillus)
Genes are placed on KEGG's reference pathway by orthology. The organism may not use every step.
Class: Metabolism > Metabolism of cofactors and vitamins

Tetrahydrofolate biosynthesis, GTP => THF (module M00126, complete in this genome):
Step 1: GTP => Formamidopyrimidine nucleoside triphosphate. GTP + H2O <=> Formamidopyrimidine nucleoside triphosphate (R00428, EC 3.5.4.16). Catalysed by GTP cyclohydrolase IA: folE (I6G82_11125); GTP cyclohydrolase IB: I6G82_11710.
Step 2: Formamidopyrimidine nucleoside triphosphate => 2,5-Diaminopyrimidine nucleoside triphosphate. Formamidopyrimidine nucleoside triphosphate + H2O <=> 2,5-Diaminopyrimidine nucleoside triphosphate + Formate (R05046, EC 3.5.4.16). Catalysed by GTP cyclohydrolase IA: folE; GTP cyclohydrolase IB: I6G82_11710.
Step 3: 2,5-Diaminopyrimidine nucleoside triphosphate <=> 2,5-Diamino-6-(5'-triphosphoryl-3',4'-trihydroxy-2'-oxopentyl)-amino-4-oxopyrimidine (R05048, EC 3.5.4.16). Catalysed by GTP cyclohydrolase IA: folE; GTP cyclohydrolase IB: I6G82_11710.
Step 4: 2,5-Diamino-6-(5'-triphosphoryl-3',4'-trihydroxy-2'-oxopentyl)-amino-4-oxopyrimidine => 7,8-Dihydroneopterin 3'-triphosphate. 7,8-Dihydroneopterin 3'-triphosphate + H2O <=> 2,5-Diamino-6-(5'-triphosphoryl-3',4'-trihydroxy-2'-oxopentyl)-amino-4-oxopyrimidine (R04639, EC 3.5.4.16). Catalysed by GTP cyclohydrolase IA: folE; GTP cyclohydrolase IB: I6G82_11710.
Step 5: 7,8-Dihydroneopterin 3'-triphosphate => Dihydroneopterin phosphate. Reaction R04638. No gene is listed for this step.
Step 6: Dihydroneopterin phosphate => 7,8-Dihydroneopterin. Reaction R04621. No gene is listed for this step.
* Alternative to steps 5-6: 7,8-Dihydroneopterin 3'-triphosphate => 7,8-Dihydroneopterin. 7,8-Dihydroneopterin 3'-triphosphate + 3 H2O <=> 7,8-Dihydroneopterin + 3 Orthophosphate (R04620, EC 3.1.3.1). Catalysed by alkaline phosphatase: I6G82_00750.
Step 7: 7,8-Dihydroneopterin => 6-(Hydroxymethyl)-7,8-dihydropterin. 7,8-Dihydroneopterin <=> Glycolaldehyde + 6-(Hydroxymethyl)-7,8-dihydropterin (R03504, EC 4.1.2.25). Catalysed by 7,8-dihydroneopterin aldolase/epimerase/oxygenase: folB (I6G82_18230).
Step 8: 6-(Hydroxymethyl)-7,8-dihydropterin => 6-Hydroxymethyl-7,8-dihydropterin diphosphate. ATP + 6-(Hydroxymethyl)-7,8-dihydropterin <=> AMP + 6-Hydroxymethyl-7,8-dihydropterin diphosphate (R03503, EC 2.7.6.3). Catalysed by 2-amino-4-hydroxy-6-hydroxymethyldihydropteridine diphosphokinase: folK (I6G82_18225).
Step 9: From the product of step 7: 6-(Hydroxymethyl)-7,8-dihydropterin => Dihydropteroate. 6-(Hydroxymethyl)-7,8-dihydropterin + 4-Aminobenzoate <=> Dihydropteroate + H2O (R03066, EC 2.5.1.15). Catalysed by dihydropteroate synthase: folP (I6G82_18235).
Step 10: From the product of step 8: 6-Hydroxymethyl-7,8-dihydropterin diphosphate => Dihydropteroate. 6-Hydroxymethyl-7,8-dihydropterin diphosphate + 4-Aminobenzoate <=> Diphosphate + Dihydropteroate (R03067, EC 2.5.1.15). Catalysed by dihydropteroate synthase: folP.
Step 11: Dihydropteroate => Dihydrofolate. ATP + Dihydropteroate + L-Glutamate <=> ADP + Orthophosphate + Dihydrofolate (R02237, EC 6.3.2.12, 6.3.2.17). Catalysed by dihydrofolate synthase / folylpolyglutamate synthase: I6G82_03825, I6G82_03830.
Step 12: Dihydrofolate <=> Tetrahydrofolate. Tetrahydrofolate + NAD+ <=> Dihydrofolate + NADH + H+ (R00936, EC 1.5.1.3). Catalysed by dihydrofolate reductase: I6G82_07270. Alternatively: Tetrahydrofolate + NADP+ <=> Dihydrofolate + NADPH + H+ (R00939, EC 1.5.1.3). Catalysed by dihydrofolate reductase: I6G82_07270.

Molybdenum cofactor biosynthesis, GTP => molybdenum cofactor (module M00880, complete in this genome):
Step 1: GTP => (8S)-3',8-Cyclo-7,8-dihydroguanosine 5'-triphosphate. GTP + S-Adenosyl-L-methionine + Reduced acceptor <=> (8S)-3',8-Cyclo-7,8-dihydroguanosine 5'-triphosphate + 5'-Deoxyadenosine + L-Methionine + Acceptor (R09394, EC 4.1.99.22). Catalysed by GTP 3',8-cyclase: moaA (I6G82_06385).
Step 2: (8S)-3',8-Cyclo-7,8-dihydroguanosine 5'-triphosphate => Precursor Z. (8S)-3',8-Cyclo-7,8-dihydroguanosine 5'-triphosphate + H2O <=> Precursor Z + Diphosphate (R11372, EC 4.6.1.17). Catalysed by cyclic pyranopterin monophosphate synthase: moaC (I6G82_06390).
Step 3: Precursor Z => Molybdopterin. Precursor Z + 2 Thiocarboxy-[sulfur-carrier protein] <=> Molybdopterin + 2 Sulfur-carrier protein (R09395, EC 2.8.1.12). Catalysed by molybdopterin synthase catalytic subunit: I6G82_06420.
Step 4: Molybdopterin => Adenylated molybdopterin. ATP + Molybdopterin <=> Diphosphate + Adenylated molybdopterin (R09726, EC 2.7.7.75). Catalysed by molybdopterin adenylyltransferase: I6G82_06400.
Step 5: Adenylated molybdopterin => Molybdoenzyme molybdenum cofactor. Adenylated molybdopterin + Molybdate <=> Molybdoenzyme molybdenum cofactor + AMP + H2O (R09735, EC 2.10.1.1). Catalysed by molybdopterin molybdotransferase: I6G82_06410.

PreQ1 biosynthesis, GTP => 7-Aminomethyl-7-deazaguanine (module M00988, partly present):
Step 1: GTP => Formamidopyrimidine nucleoside triphosphate. Reaction R00428 (folE, I6G82_11710), as in step 1 of module M00126.
Step 2: Formamidopyrimidine nucleoside triphosphate => 2,5-Diaminopyrimidine nucleoside triphosphate. Reaction R05046 (folE, I6G82_11710), as in step 2 of module M00126.
Step 3: 2,5-Diaminopyrimidine nucleoside triphosphate => 2,5-Diamino-6-(5'-triphosphoryl-3',4'-trihydroxy-2'-oxopentyl)-amino-4-oxopyrimidine. Reaction R05048 (folE, I6G82_11710), as in step 3 of module M00126.
Step 4: 2,5-Diamino-6-(5'-triphosphoryl-3',4'-trihydroxy-2'-oxopentyl)-amino-4-oxopyrimidine => 7,8-Dihydroneopterin 3'-triphosphate. Reaction R04639 (folE, I6G82_11710), as in step 4 of module M00126.
Step 5: 7,8-Dihydroneopterin 3'-triphosphate => 6-Carboxy-5,6,7,8-tetrahydropterin. Reaction R09959. No gene is listed for this step.
Step 6: 6-Carboxy-5,6,7,8-tetrahydropterin => 7-Carboxy-7-carbaguanine. Reaction R10002. No gene is listed for this step.
Step 7: 7-Carboxy-7-carbaguanine => 7-Cyano-7-carbaguanine. 2 ATP + Ammonia + 7-Carboxy-7-carbaguanine <=> 2 AMP + 2 Diphosphate + 7-Cyano-7-carbaguanine (R09978, EC 6.3.4.20). Catalysed by 7-cyano-7-deazaguanine synthase: queC (I6G82_09780), I6G82_22900.
Step 8: 7-Cyano-7-carbaguanine => 7-Aminomethyl-7-carbaguanine. 7-Aminomethyl-7-carbaguanine + 2 NADP+ <=> 7-Cyano-7-carbaguanine + 2 NADPH + 2 H+ (R07605, EC 1.7.1.13). Catalysed by 7-cyano-7-deazaguanine reductase: queF (I6G82_09785).

Further reactions:
* GTP => 2,5-Diamino-6-(5-phospho-D-ribosylamino)pyrimidin-4(3H)-one. GTP + 4 H2O <=> Formate + 2,5-Diamino-6-(5-phospho-D-ribosylamino)pyrimidin-4(3H)-one + 2 Orthophosphate (R00425, EC 3.5.4.25). Catalysed by 3,4-dihydroxy 2-butanone 4-phosphate synthase / GTP cyclohydrolase II: I6G82_12665.
* 7,8-Dihydroneopterin => 7,8-Dihydroxanthopterin. 7,8-Dihydroneopterin + Oxygen <=> 7,8-Dihydroxanthopterin + Formate + Glycolaldehyde (R11037, EC 1.13.11.81). Catalysed by 7,8-dihydroneopterin aldolase/epimerase/oxygenase: folB.
* 7,8-Dihydroneopterin <=> 7,8-Dihydromonapterin (R11073, EC 5.1.99.8). Catalysed by 7,8-dihydroneopterin aldolase/epimerase/oxygenase: folB.
* Dihydrofolate <=> Folate. Dihydrofolate + NAD+ <=> Folate + NADH + H+ (R02235, EC 1.5.1.3). Catalysed by dihydrofolate reductase: I6G82_07270.
* Folate => Tetrahydrofolate. Tetrahydrofolate + 2 NAD+ <=> Folate + 2 NADH + 2 H+ (R00937, EC 1.5.1.3). Catalysed by dihydrofolate reductase: I6G82_07270.
* Tetrahydrofolate <=> THF-L-glutamate. ATP + Tetrahydrofolate + L-Glutamate <=> ADP + Orthophosphate + THF-L-glutamate (R00942, EC 6.3.2.17). Catalysed by dihydrofolate synthase / folylpolyglutamate synthase: I6G82_03825, I6G82_03830.
* Folate => Tetrahydrofolate. Tetrahydrofolate + 2 NADP+ <=> Folate + 2 NADPH + 2 H+ (R00940, EC 1.5.1.3). Catalysed by dihydrofolate reductase: I6G82_07270.
* Dihydrofolate <=> Folate. Dihydrofolate + NADP+ <=> Folate + NADPH + H+ (R02236, EC 1.5.1.3). Catalysed by dihydrofolate reductase: I6G82_07270.
* 7,8-Dihydrobiopterin => Tetrahydrobiopterin. Tetrahydrobiopterin + NADP+ <=> 7,8-Dihydrobiopterin + NADPH + H+ (R11765, EC 1.5.1.3). Catalysed by dihydrofolate reductase: I6G82_07270.
* Molybdoenzyme molybdenum cofactor => Guanylyl molybdenum cofactor. Molybdoenzyme molybdenum cofactor + GTP <=> Guanylyl molybdenum cofactor + Diphosphate (R11581, EC 2.7.7.77). Catalysed by molybdenum cofactor guanylyltransferase: I6G82_06395.
* 4-Amino-4-deoxychorismate => 4-Aminobenzoate. 4-Amino-4-deoxychorismate <=> 4-Aminobenzoate + Pyruvate (R05553, EC 4.1.3.38). Catalysed by 4-amino-4-deoxychorismate lyase: pabC (I6G82_18240).
* Chorismate => 4-Amino-4-deoxychorismate. Chorismate + 2 L-Glutamine + H2O <=> 4-Amino-4-deoxychorismate + 2 L-Glutamate + Ammonia (R12939, EC 2.6.1.123). Catalysed by 4-amino-4-deoxychorismate synthase (2-amino-4-deoxychorismate-forming) component II: pabA (I6G82_18245); 4-amino-4-deoxychorismate synthase (2-amino-4-deoxychorismate-forming) component I: pabB (I6G82_18250).
* THF-polyglutamate <=> THF-polyglutamate. ATP + THF-polyglutamate(n) + L-Glutamate <=> ADP + Orthophosphate + THF-polyglutamate(n+1) (R04241, EC 6.3.2.17). Catalysed by dihydrofolate synthase / folylpolyglutamate synthase: I6G82_03825, I6G82_03830.

Compounds on the reference map, across all species:
GTP; Tetrahydrofolate; 5-Phospho-alpha-D-ribose 1-diphosphate; 4-Hydroxybenzoate; Chorismate; Glycolaldehyde; Dihydrobiopterin; Tetrahydrobiopterin; Dihydrofolate; Folate; 4-Aminobenzoate; Sepiapterin; Dihydropteroate; 5,6,7,8-Tetrahydromethanopterin; 6-(Hydroxymethyl)-7,8-dihydropterin; 2,5-Diamino-6-(5-phospho-D-ribosylamino)pyrimidin-4(3H)-one; Pyrimidodiazepine; 7,8-Dihydrobiopterin; THF-polyglutamate; 6-Pyruvoyltetrahydropterin; 6-Lactoyl-5,6,7,8-tetrahydropterin; 6-Hydroxymethyl-7,8-dihydropterin diphosphate; 7,8-Dihydroneopterin; 7,8-Dihydroneopterin 3'-triphosphate; Formamidopyrimidine nucleoside triphosphate; 2,5-Diaminopyrimidine nucleoside triphosphate; Molybdopterin; Dihydroneopterin phosphate; Neopterin; 7,8-Dihydromethanopterin; 2,5-Diamino-6-(5'-triphosphoryl-3',4'-trihydroxy-2'-oxopentyl)-amino-4-oxopyrimidine; Biopterin; THF-L-glutamate; 4-Amino-4-deoxychorismate; 4a-Hydroxytetrahydrobiopterin; 7-Cyano-7-carbaguanine; 7-Aminomethyl-7-carbaguanine; Molybdoenzyme molybdenum cofactor; Precursor Z; Tetrahydrosarcinapterin; Adenylated molybdopterin; Guanylyl molybdenum cofactor; 6-Carboxy-5,6,7,8-tetrahydropterin; 7-Carboxy-7-carbaguanine; L-threo-Tetrahydrobiopterin; 4-(beta-D-Ribofuranosyl)aniline 5'-phosphate; N-[(7,8-Dihydropterin-6-yl)methyl]-4-(beta-D-ribofuranosyl)aniline 5'-phosphate; 7,8-Dihydroneopterin 2'-phosphate; 7,8-Dihydroneopterin 2',3'-cyclic phosphate; 5,6,7,8-Tetrahydromonapterin; 7,8-Dihydromonapterin; 7,8-Dihydroxanthopterin; 7,8-Dihydromonapterin 3'-triphosphate; 4-(beta-D-Ribofuranosyl)phenol 5'-phosphate; (8S)-3',8-Cyclo-7,8-dihydroguanosine 5'-triphosphate; Cytidylyl molybdenum cofactor; Thio-molybdenum cofactor; 6-(1'-Hydroxy-2'-oxopropyl)-tetrahydropterin

Modules complete in this genome:
* Tetrahydrofolate biosynthesis, GTP => THF (M00126)
* Molybdenum cofactor biosynthesis, GTP => molybdenum cofactor (M00880)

Related pathways:
* Purine metabolism; Benzoate degradation; Phenylalanine, tyrosine and tryptophan biosynthesis; One carbon pool by folate; Methane metabolism
